Organism: Bifidobacterium magnum. Proteins placed by automatic annotation (unreviewed entries).

Member: D-alanine--D-alanine ligase (EC 6.3.2.4). Genes: ddl (BMAGN_0128, A0A087BAX9)
  2 D-alanine + ATP = D-alanyl-D-alanine + ADP + phosphate + H(+) [RHEA:11224]
Member: UDP-N-acetylmuramate dehydrogenase (EC 1.3.1.98). Genes: murB (BMAGN_0253, A0A087BBA1)
  UDP-N-acetyl-alpha-D-muramate + NADP(+) = UDP-N-acetyl-3-O-(1-carboxyvinyl)-alpha-D-glucosamine + NADPH + H(+) [RHEA:12248]
Member: glutamate racemase (EC 5.1.1.3). Genes: murI (BMAGN_1573, A0A087BAD1)
  L-glutamate = D-glutamate [RHEA:12813]
Member: UDP-N-acetylmuramoyl-L-alanine--D-glutamate ligase (EC 6.3.2.9). Genes: murD (BMAGN_0985, A0A087BDW9)
  UDP-N-acetyl-alpha-D-muramoyl-L-alanine + D-glutamate + ATP = UDP-N-acetyl-alpha-D-muramoyl-L-alanyl-D-glutamate + ADP + phosphate + H(+) [RHEA:16429]
Member: UDP-N-acetylglucosamine 1-carboxyvinyltransferase (EC 2.5.1.7). Genes: murA (BMAGN_0125, A0A087BAX6)
  phosphoenolpyruvate + UDP-N-acetyl-alpha-D-glucosamine = UDP-N-acetyl-3-O-(1-carboxyvinyl)-alpha-D-glucosamine + phosphate [RHEA:18681]
Member: UDP-N-acetylmuramate--L-alanine ligase (EC 6.3.2.8). Genes: murC (BMAGN_0988, A0A087BDX2)
  UDP-N-acetyl-alpha-D-muramate + L-alanine + ATP = UDP-N-acetyl-alpha-D-muramoyl-L-alanine + ADP + phosphate + H(+) [RHEA:23372]
Member: UDP-N-acetylmuramoyl-tripeptide--D-alanyl-D-alanine ligase (EC 6.3.2.10). Genes: murF (BMAGN_0982, A0A087BDW7)
  D-alanyl-D-alanine + UDP-N-acetyl-alpha-D-muramoyl-L-alanyl-gamma-D-glutamyl-meso-2,6-diaminopimelate + ATP = UDP-N-acetyl-alpha-D-muramoyl-L-alanyl-gamma-D-glutamyl-meso-2,6-diaminopimeloyl-D-alanyl-D-alanine + ADP + phosphate + H(+) [RHEA:28374]
Member: phospho-N-acetylmuramoyl-pentapeptide-transferase (EC 2.7.8.13). Genes: mraY (BMAGN_0983, A0A087BDW8)
  UDP-N-acetyl-alpha-D-muramoyl-L-alanyl-gamma-D-glutamyl-meso-2,6-diaminopimeloyl-D-alanyl-D-alanine + di-trans,octa-cis-undecaprenyl phosphate = di-trans,octa-cis-undecaprenyl diphospho-N-acetyl-alpha-D-muramoyl-L-alanyl-D-glutamyl-meso-2,6-diaminopimeloyl-D-alanyl-D-alanine + UMP [RHEA:28386]
Member: undecaprenyldiphospho-muramoylpentapeptide beta-N-acetylglucosaminyltransferase (EC 2.4.1.227). Genes: murG (BMAGN_0987, A0A087BDX1)
  di-trans,octa-cis-undecaprenyl diphospho-N-acetyl-alpha-D-muramoyl-L-alanyl-D-glutamyl-meso-2,6-diaminopimeloyl-D-alanyl-D-alanine + UDP-N-acetyl-alpha-D-glucosamine = di-trans,octa-cis-undecaprenyl diphospho-[N-acetyl-alpha-D-glucosaminyl-(1->4)]-N-acetyl-alpha-D-muramoyl-L-alanyl-D-glutamyl-meso-2,6-diaminopimeloyl-D-alanyl-D-alanine + UDP + H(+) [RHEA:31227]
Member: lipid II isoglutaminyl synthase (glutamine-hydrolyzing) (EC 6.3.5.13); glutaminase (EC 3.5.1.2). Genes: gatD (BMAGN_0076, A0A087BAS8)
  beta-D-GlcNAc-(1->4)-Mur2Ac(oyl-L-Ala-gamma-D-Glu-L-Lys-D-Ala-D-Ala)-di-trans,octa-cis-undecaprenyl diphosphate + L-glutamine + ATP + H2O = beta-D-GlcNAc-(1->4)-Mur2Ac(oyl-L-Ala-D-isoglutaminyl-L-Lys-D-Ala-D-Ala)-di-trans,octa-cis-undecaprenyl diphosphate + L-glutamate + ADP + phosphate + H(+) [RHEA:57928]
  L-glutamine + H2O = L-glutamate + NH4(+) [RHEA:15889]
Member: lipid II isoglutaminyl synthase (glutamine-hydrolyzing) (EC 6.3.5.13). Genes: murT (BMAGN_0075, A0A087BAS7)
  beta-D-GlcNAc-(1->4)-Mur2Ac(oyl-L-Ala-gamma-D-Glu-L-Lys-D-Ala-D-Ala)-di-trans,octa-cis-undecaprenyl diphosphate + L-glutamine + ATP + H2O = beta-D-GlcNAc-(1->4)-Mur2Ac(oyl-L-Ala-D-isoglutaminyl-L-Lys-D-Ala-D-Ala)-di-trans,octa-cis-undecaprenyl diphosphate + L-glutamate + ADP + phosphate + H(+) [RHEA:57928]
  beta-D-GlcNAc-(1->4)-Mur2Ac(oyl-L-Ala-gamma-D-O-P-Glu-L-Lys-D-Ala-D-Ala)-di-trans,octa-cis-undecaprenyl diphosphate + NH4(+) = beta-D-GlcNAc-(1->4)-Mur2Ac(oyl-L-Ala-D-isoglutaminyl-L-Lys-D-Ala-D-Ala)-di-trans,octa-cis-undecaprenyl diphosphate + phosphate + H(+) [RHEA:57932]
  beta-D-GlcNAc-(1->4)-Mur2Ac(oyl-L-Ala-gamma-D-Glu-L-Lys-D-Ala-D-Ala)-di-trans,octa-cis-undecaprenyl diphosphate + ATP = beta-D-GlcNAc-(1->4)-Mur2Ac(oyl-L-Ala-gamma-D-O-P-Glu-L-Lys-D-Ala-D-Ala)-di-trans,octa-cis-undecaprenyl diphosphate + ADP [RHEA:59488]
Other members. Genes: BMAGN_0444 (A0A087BC27), BMAGN_1139 (A0A087BEB3)

Pathway: peptidoglycan biosynthesis (cell wall biogenesis) in Bifidobacterium magnum.
